A KEGG organism pathway
Organism: Nostocoides sp. HKS02 (Prokaryotes > Bacteria > Actinomycetota > Nostocoides)
Genes are placed on KEGG's reference pathway by orthology. The organism may not use every step.

Reactions:
  Phosphatidate => CDP-diacylglycerol. CTP + Phosphatidate <=> Diphosphate + CDP-diacylglycerol (R01799, EC 2.7.7.41). Catalysed by phosphatidate cytidylyltransferase: GKE56_07875.
  1,2-Diacyl-sn-glycerol => Phosphatidate. ATP + 1,2-Diacyl-sn-glycerol <=> ADP + Phosphatidate (R02240, EC 2.7.1.107). Catalysed by diacylglycerol kinase (ATP): GKE56_04735, GKE56_03785, GKE56_12645.
  Phosphatidylcholine => Choline phosphate + 1,2-Diacyl-sn-glycerol. Phosphatidylcholine + H2O <=> 1,2-Diacyl-sn-glycerol + Choline phosphate (R01312, EC 3.1.4.3). Catalysed by phospholipase C: GKE56_07005, GKE56_02975.
  sn-Glycero-3-phosphocholine => sn-Glycerol 3-phosphate + Choline. sn-Glycero-3-phosphocholine + H2O <=> Choline + sn-Glycerol 3-phosphate (R01030, EC 3.1.4.46). Catalysed by glycerophosphoryl diester phosphodiesterase: GKE56_11650, GKE56_02080, GKE56_12705.
  sn-Glycerol 3-phosphate <=> Glycerone phosphate. sn-Glycerol 3-phosphate + NAD+ <=> Glycerone phosphate + NADH + H+ (R00842, EC 1.1.1.94). Catalysed by glycerol-3-phosphate dehydrogenase (NAD(P)+): GKE56_08185.
  1-Acyl-sn-glycerol 3-phosphate => Phosphatidate. Phosphatidate + CoA <=> 1-Acyl-sn-glycerol 3-phosphate + Acyl-CoA (R02241, EC 2.3.1.51). Catalysed by 1-acyl-sn-glycerol-3-phosphate acyltransferase: GKE56_16690, GKE56_05085.
  sn-Glycerol 3-phosphate <=> Glycerone phosphate. sn-Glycerol 3-phosphate + NADP+ <=> Glycerone phosphate + NADPH + H+ (R00844, EC 1.1.1.94). Catalysed by glycerol-3-phosphate dehydrogenase (NAD(P)+): GKE56_08185.
  sn-Glycerol 3-phosphate <=> Glycerone phosphate. sn-Glycerol 3-phosphate + FAD <=> Glycerone phosphate + FADH2 (R00848, EC 1.1.5.3). Catalysed by glycerol-3-phosphate dehydrogenase: GKE56_09740.
  sn-Glycerol 3-phosphate => 1-Acyl-sn-glycerol 3-phosphate. Acyl phosphate + sn-Glycerol 3-phosphate <=> 1-Acyl-sn-glycerol 3-phosphate + Orthophosphate (R12241, EC 2.3.1.275). Catalysed by acyl phosphate:glycerol-3-phosphate acyltransferase: plsY (GKE56_07205).
  Phosphatidylethanolamine => Ethanolamine phosphate + 1,2-Diacyl-sn-glycerol. Phosphatidylethanolamine + H2O <=> 1,2-Diacyl-sn-glycerol + Ethanolamine phosphate (R02052, EC 3.1.4.3). Catalysed by phospholipase C: GKE56_07005, GKE56_02975.
  sn-Glycero-3-phosphoethanolamine => Ethanolamine + sn-Glycerol 3-phosphate. sn-Glycero-3-phosphoethanolamine + H2O <=> Ethanolamine + sn-Glycerol 3-phosphate (R01470, EC 3.1.4.46). Catalysed by glycerophosphoryl diester phosphodiesterase: GKE56_11650, GKE56_02080, GKE56_12705.
  CDP-diacylglycerol => Phosphatidylglycerophosphate. CDP-diacylglycerol + sn-Glycerol 3-phosphate <=> CMP + Phosphatidylglycerophosphate (R01801, EC 2.7.8.5). Catalysed by CDP-diacylglycerol---glycerol-3-phosphate 3-phosphatidyltransferase: pgsA (GKE56_02420).
  Phosphatidylglycerol => 1,2-Diacyl-sn-glycerol + 1,2-Diacyl-sn-glycerol. Phosphatidylglycerol + H2O <=> 1,2-Diacyl-sn-glycerol + sn-Glycerol 3-phosphate (R02027, EC 3.1.4.3). Catalysed by phospholipase C: GKE56_07005, GKE56_02975.
  CDP-diacylglycerol + Phosphatidylglycerol => Cardiolipin. Phosphatidylglycerol + CDP-diacylglycerol <=> Cardiolipin + CMP (R02030, EC 2.7.8.41). Catalysed by cardiolipin synthase (CMP-forming): GKE56_05030.

The pathway described above: Glycerophospholipid metabolism - Nostocoides sp. HKS02
KEGG pathway teh00564
Class: Metabolism > Lipid metabolism
